One subsystem of Gut microbiome atlas model msp_1821, a genome-scale metabolic model of unclassified Bacteroides (metagenomic species pangenome msp_1821): 16 reactions.
The model file names no subsystems; reactions are grouped by the subsystem or pathway that their identifiers have in BiGG, VMH, KEGG or MetaCyc, so a group may be only a fragment of its pathway.

1. L-Tyrosine:2-oxoglutarate aminotransferase, EC 2.6.1.1, 2.6.1.1, 2.6.1.9, 2.6.1.5, 2.6.1.57, 2.6.1.9
   2-Oxoglutarate + L-Tyrosine <=> L-Glutamate + p-hydroxyphenylpyruvate  (cytosol)

2. Chorismate hydroxymutase, EC 5.4.4.2, 5.4.99.6
   Chorismate <=> Isochorismate  (cytosol)

3. 2-succinyl-5-enolpyruvyl-6-hydroxy-3-cyclohexene-1-carboxylate, EC 2.2.1.9
   2-Oxoglutarate + H+ + Isochorismate => CO2 + 2-Succinyl-5-enolpyruvyl-6-hydroxy-3-cyclohexene-1-carboxylate  (cytosol)

4. 2-succinyl-6-hydroxy-2,4-cyclohexadiene-1-carboxylate synthase, EC 4.2.99.20
   2-Succinyl-5-enolpyruvyl-6-hydroxy-3-cyclohexene-1-carboxylate => Pyruvate + SHCHC  (cytosol)

5. O-succinylbenzoate-CoA synthase, EC 4.2.1.-, 4.2.1.113
   SHCHC => H2O + Succinylbenzoate  (cytosol)

6. S-adenosyl-L-methionine:3-hexaprenyl-4,5-dihydroxylate, EC 2.1.1.114
   S-Adenosyl-L-methionine + 3-Hexaprenyl-4,5-dihydroxybenzoate => S-Adenosyl-homocysteine + H+ + 3-Hexaprenyl-4-hydroxy-5-methoxybenzoate  (cytosol)

7. S-adenosyl-L-methionine:2-nonaprenyl-3-methyl-5-hydroxy-6-methoxy-, EC 2.1.1.64
   S-Adenosyl-L-methionine + 3-Demethylubiquinone-9 <=> S-Adenosyl-homocysteine + Ubiquinone-9  (cytosol)

8. 3-demethylubiquinone-9 3-o-methyltransferase, EC 2.1.1.64
   S-Adenosyl-L-methionine + 2-Octaprenyl-3-methyl-5-hydroxy-6-methoxy-1,4-benzoquinone <=> S-Adenosyl-homocysteine + Ubiquinone-8  (cytosol)

9. 2-hexaprenyl-3-methyl-5-hydroxy-6-methoxy-1,4-benzoquinone methyltransferase, mitochondrial, EC 2.1.1.114
   S-Adenosyl-L-methionine + 2-Hexaprenyl-3-methyl-5-hydroxy-6-methoxy-1,4-benzoquinone <=> S-Adenosyl-homocysteine + H+ + Ubiquinone-6  (cytosol)

10. S-adenosyl-L-methionine:3-polyprenylcatechol 1-O-methyltransferase, EC 2.1.1.-
   S-Adenosyl-L-methionine + 3-Polyprenylcatechol <=> S-Adenosyl-homocysteine + 2-Polyprenyl-6-methoxyphenol  (cytosol)

11. S-adenosyl-L-methionine:3-Polyprenyl-4,5-dihydroxylate5-O-methyltransferase, EC 2.1.1.114
   S-Adenosyl-L-methionine + 3-Polyprenyl-4,5-dihydroxybenzoate <=> S-Adenosyl-homocysteine + 3-Polyprenyl-4-hydroxy-5-methoxybenzoate  (cytosol)

12. 2-octaprenyl-6-hydroxyphenol methylase, EC 2.1.1.64
   S-Adenosyl-L-methionine + 2-Octaprenyl-6-hydroxyphenol => S-Adenosyl-homocysteine + H+ + 2-Octaprenyl-6-methoxyphenol  (cytosol)

13. rxn03397, EC 2.1.1.-
   S-Adenosyl-L-methionine + 2-Octaprenyl-6-methoxy-1,4-benzoquinone => S-Adenosyl-homocysteine + H+ + 2-Octaprenyl-3-methyl-6-methoxy-1,4-benzoquinone  (cytosol)

14. rxn04673, EC 2.5.1.-
   1-4-Dihydroxy-2-naphthoate + Phytyl diphosphate => CO2 + PPi + H+ + Demethylphylloquinone  (cytosol)

15. rxn04674, EC 2.1.1.-
   S-Adenosyl-L-methionine + Demethylphylloquinone => S-Adenosyl-homocysteine + H+ + Vitamin K1  (cytosol)

16. s-adenosylmethione:2-demethylmenaquinol methyltransferase, EC 2.1.1.-
   S-Adenosyl-L-methionine + H+ + 2dmmq7 => S-Adenosyl-homocysteine + mql7  (cytosol)

Subsystem: Ubiquinone and other terpenoid-quinone biosynthesis